MapMan bin: Carbohydrate metabolism > nucleotide sugar biosynthesis > nucleotide rhamnose biosynthesis
Species: Olea europaea
Database: MapMan bin assignment (PLAZA 5.0)
Identifier: 3.13.6
Parent bin: Carbohydrate metabolism > nucleotide sugar biosynthesis
Child terms with annotated genes: Carbohydrate metabolism > nucleotide sugar biosynthesis > nucleotide rhamnose biosynthesis > UDP-L-rhamnose synthase (RHM) (4)

Carbohydrate metabolism > nucleotide sugar biosynthesis > nucleotide rhamnose biosynthesis > UDP-L-rhamnose synthase (RHM) (4):
Oeu058451.1, Oeu010035.1, Oeu006145.1, Oeu050681.1
